HSFA7/ HSFA6B-regulatory network-induced by drought and ABA.

Organism: Cucumis melo
Source: Plant Reactome R-CML-9623703

Inferred computationally, by protein orthology, from the curated rice pathway; names of forms and residue numbers follow that pathway's proteins.

Parent pathway: Response to Drought
Sub-pathways:
- Abscisic acid (ABA) mediated signaling

Participating genes (sub-pathways included) (11): LOC103485522, LOC103488507, LOC103490037, LOC103490952, LOC103492573, LOC103497127, LOC103497409, LOC103498412, MELO3C008882.2, MELO3C018429.2, mirk